Organism: Obba rivulosa. Proteins placed by automatic annotation (unreviewed entries).

Sub-pathway: L-homocysteine from S-adenosyl-L-homocysteine
Step 1 of 1: adenosylhomocysteinase (EC 3.13.2.1). Genes: OBBRIDRAFT_798818 (A0A8E2AHW1)
  S-adenosyl-L-homocysteine + H2O = L-homocysteine + adenosine [RHEA:21708]

Pathway: L-homocysteine biosynthesis (amino-acid biosynthesis) in Obba rivulosa.
